EMBL GEMs Tepidimicrobium xylanilyticum DSM 23310: Cofactor and Prosthetic Group Biosynthesis
Organism: Tepidimicrobium xylanilyticum DSM 23310
104 reactions and 69 genes.
The model file names no subsystems; reactions are grouped by the subsystem or pathway that their identifiers have in BiGG, VMH, KEGG or MetaCyc, so a group may be only a fragment of its pathway.

1. 4-amino-4-deoxychorismate synthase (ADCS), EC 2.6.1.85
   Chorismate + L-Glutamine → 4-amino-4-deoxychorismate + L-Glutamate  (cytosol)

2. 4-aminobenzoate synthase (ADCL), EC 4.1.3.38
   4-amino-4-deoxychorismate → 4-Aminobenzoate + H+ + Pyruvate  (cytosol)
   Genes: WP_093750468.1

3. Dihydropteroate synthase (DHPS2), EC 2.5.1.15
   4-Aminobenzoate + 6-hydroxymethyl-dihydropterin pyrophosphate → Dihydropteroate + Diphosphate  (cytosol)

4. Dihydrofolate synthase (DHFS), EC 6.3.2.17
   ATP + Dihydropteroate + L-Glutamate → ADP + 7,8-Dihydrofolate + H+ + Phosphate  (cytosol)
   Genes: WP_093753794.1

5. Dihydrofolate reductase (DHFR), EC 1.5.1.3
   7,8-Dihydrofolate + H+ + Nicotinamide adenine dinucleotide phosphate - reduced ⇌ Nicotinamide adenine dinucleotide phosphate + 5,6,7,8-Tetrahydrofolate  (cytosol)

6. 1-deoxy-D-xylulose 5-phosphate synthase (DXPS), EC 2.2.1.7
   Glyceraldehyde 3-phosphate + H+ + Pyruvate → CO2 + 1-deoxy-D-xylulose 5-phosphate  (cytosol)

7. 1-deoxy-D-xylulose reductoisomerase (DXPRIi), EC 1.1.1.267
   1-deoxy-D-xylulose 5-phosphate + H+ + Nicotinamide adenine dinucleotide phosphate - reduced → 2-C-methyl-D-erythritol 4-phosphate + Nicotinamide adenine dinucleotide phosphate  (cytosol)

8. 2-C-methyl-D-erythritol 4-phosphate cytidylyltransferase (MEPCT), EC 2.7.7.60
   2-C-methyl-D-erythritol 4-phosphate + CTP + H+ → 4-(cytidine 5'-diphospho)-2-C-methyl-D-erythritol + Diphosphate  (cytosol)
   Genes: WP_093754374.1

9. 4-(cytidine 5'-diphospho)-2-C-methyl-D-erythritol kinase (CDPMEK), EC 2.7.1.148
   4-(cytidine 5'-diphospho)-2-C-methyl-D-erythritol + ATP → 2-phospho-4-(cytidine 5'-diphospho)-2-C-methyl-D-erythritol + ADP + H+  (cytosol)
   Genes: WP_093751877.1

10. 2-C-methyl-D-erythritol 2,4-cyclodiphosphate synthase (MECDPS), EC 4.6.1.12
   2-phospho-4-(cytidine 5'-diphospho)-2-C-methyl-D-erythritol → 2-C-methyl-D-erythritol 2,4-cyclodiphosphate + CMP  (cytosol)
   Genes: WP_093754372.1

11. 2C-methyl-D-erythritol 2,4 cyclodiphosphate dehydratase (MECDPDH2)
   2-C-methyl-D-erythritol 2,4-cyclodiphosphate + Nicotinamide adenine dinucleotide - reduced → 1-hydroxy-2-methyl-2-(E)-butenyl 4-diphosphate + H2O + Nicotinamide adenine dinucleotide  (cytosol)
   Genes: WP_093752529.1

12. 1-hydroxy-2-methyl-2-(E)-butenyl 4-diphosphate reductase (dmpp) (DMPPS), EC 1.17.1.2
   H+ + 1-hydroxy-2-methyl-2-(E)-butenyl 4-diphosphate + Nicotinamide adenine dinucleotide - reduced → Dimethylallyl diphosphate + H2O + Nicotinamide adenine dinucleotide  (cytosol)
   Genes: WP_093754331.1

13. Dimethylallyltranstransferase (DMATT), EC 2.5.1.1
   Dimethylallyl diphosphate + Isopentenyl diphosphate → Geranyl diphosphate + Diphosphate  (cytosol)
   Genes: WP_093754257.1

14. Geranyltranstransferase (GRTT), EC 2.5.1.10
   Geranyl diphosphate + Isopentenyl diphosphate → Farnesyl diphosphate + Diphosphate  (cytosol)
   Genes: WP_093754257.1

15. Octaprenyl pyrophosphate synthase (OCTDPS), EC 2.5.1.90
   Farnesyl diphosphate + 5 Isopentenyl diphosphate → All-trans-Octaprenyl diphosphate + 5 Diphosphate  (cytosol)

16. 1,4-dihydroxy-2-naphthoate octaprenyltransferase (DHNAOT)
   1,4-Dihydroxy-2-naphthoate + All-trans-Octaprenyl diphosphate → 2-Demethylmenaquinone 8 + CO2 + H+ + Diphosphate  (cytosol)

17. S-adenosylmethione:2-demethylmenaquinone methyltransferase (AMMQT8_2)
   2-Demethylmenaquinone 8 + S-Adenosyl-L-methionine → S-Adenosyl-L-homocysteine + H+ + Menaquinone 8  (cytosol)
   Genes: WP_093755186.1

18. Undecaprenyl diphosphate synthase (UDCPDPS), EC 2.5.1, 2.5.1.31, 2.5.1.
   Farnesyl diphosphate + 8 Isopentenyl diphosphate → 8 Diphosphate + Undecaprenyl diphosphate  (cytosol)
   Genes: WP_093752535.1

19. Isopentenyl-diphosphate D-isomerase (IPDDI), EC 5.3.3.2
   Isopentenyl diphosphate ⇌ Dimethylallyl diphosphate  (cytosol)
   Genes: WP_093752441.1

20. 1-hydroxy-2-methyl-2-(E)-butenyl 4-diphosphate reductase (ipdp) (IPDPS), EC 1.17.1.2
   H+ + 1-hydroxy-2-methyl-2-(E)-butenyl 4-diphosphate + Nicotinamide adenine dinucleotide - reduced → H2O + Isopentenyl diphosphate + Nicotinamide adenine dinucleotide  (cytosol)
   Genes: WP_093754331.1

21. Pyridoxine 5'-phosphate synthase (PDX5PS)
   1-deoxy-D-xylulose 5-phosphate + Nicotinamide adenine dinucleotide + O-Phospho-4-hydroxy-L-threonine → CO2 + H+ + 2 H2O + Nicotinamide adenine dinucleotide - reduced + Pyridoxine 5'-phosphate + Phosphate  (cytosol)

22. Pyridoxine 5'-phosphate oxidase (PDX5POi), EC 1.4.3.5
   O2 + Pyridoxine 5'-phosphate → Hydrogen peroxide + Pyridoxal 5'-phosphate  (cytosol)
   Genes: WP_093750873.1

23. Alanine transaminase (ALATA_L2)
   L-Alanine + Pyridoxal 5'-phosphate → Pyridoxamine 5'-phosphate + Pyruvate  (cytosol)

24. Pyridoxamine 5'-phosphate oxidase (PYAM5PO), EC 1.4.3.5
   H2O + O2 + Pyridoxamine 5'-phosphate → Hydrogen peroxide + Ammonium + Pyridoxal 5'-phosphate  (cytosol)
   Genes: WP_093750873.1

25. Pyridoxal 5-phosphate phosphatase (PYDXPP), EC 3.1.3.74
   H2O + Pyridoxal 5'-phosphate → Phosphate + Pyridoxal  (cytosol)
   Genes: WP_093753146.1 or WP_093754435.1

26. Pyridoxal kinase (PYDXK), EC 2.7.1.35
   ATP + Pyridoxal → ADP + H+ + Pyridoxal 5'-phosphate  (cytosol)

27. Pyridoxine 5-phosphate phosphatase (PDXPP), EC 3.1.3.74
   H2O + Pyridoxine 5'-phosphate → Phosphate + Pyridoxine  (cytosol)
   Genes: WP_093753146.1

28. Thiazole phosphate synthesis (THZPSN)
   ATP + L-Cysteine + 1-deoxy-D-xylulose 5-phosphate + L-Tyrosine → 4-Methyl-5-(2-phosphoethyl)-thiazole + L-Alanine + AMP + CO2 + H+ + H2O + Diphosphate + 4-Hydroxy-benzyl alcohol  (cytosol)
   Genes: WP_093750371.1 or WP_093753638.1 or (WP_093751167.1 and WP_093754680.1)

29. Thiamine-phosphate diphosphorylase (TMPPP), EC 2.5.1.3
   2-Methyl-4-amino-5-hydroxymethylpyrimidine diphosphate + 4-Methyl-5-(2-phosphoethyl)-thiazole + H+ → Diphosphate + Thiamin monophosphate  (cytosol)
   Genes: WP_093755048.1

30. Thiamine-phosphate kinase (TMPK), EC 2.7.4.16
   ATP + Thiamin monophosphate → ADP + Thiamine diphosphate  (cytosol)

31. Glutamyl-tRNA synthetase (GLUTRS), EC 6.1.1.24
   ATP + L-Glutamate + TRNA (Glu) → AMP + L-Glutamyl-tRNA(Glu) + Diphosphate  (cytosol)
   Genes: WP_093749889.1 or WP_093754366.1

32. Glutamyl-tRNA reductase (GLUTRR), EC 1.2.1.70
   L-Glutamyl-tRNA(Glu) + H+ + Nicotinamide adenine dinucleotide phosphate - reduced → L-Glutamate 1-semialdehyde + Nicotinamide adenine dinucleotide phosphate + TRNA (Glu)  (cytosol)

33. Glutamate-1-semialdehyde aminotransferase (G1SAT), EC 5.4.3.8
   L-Glutamate 1-semialdehyde ⇌ 5-Amino-4-oxopentanoate  (cytosol)

34. Porphobilinogen synthase (PPBNGS), EC 4.2.1.24
   2 5-Amino-4-oxopentanoate → H+ + 2 H2O + Porphobilinogen  (cytosol)

35. Hydroxymethylbilane synthase (HMBS), EC 4.3.1.8
   H2O + 4 Porphobilinogen → Hydroxymethylbilane + 4 Ammonium  (cytosol)

36. Uroporphyrinogen-III synthase (UPP3S), EC 4.2.1.75
   Hydroxymethylbilane → H2O + Uroporphyrinogen III  (cytosol)
   Genes: WP_093754462.1

37. Uroporphyrinogen methyltransferase (UPP3MT), EC 2.1.1.107
   2 S-Adenosyl-L-methionine + Uroporphyrinogen III → 2 S-Adenosyl-L-homocysteine + Dihydrosirohydrochlorin + H+  (cytosol)
   Genes: WP_093754462.1

38. Sirohydrochlorin dehydrogenase (NAD) (SHCHD2), EC 1.3.1.76
   Dihydrosirohydrochlorin + Nicotinamide adenine dinucleotide → H+ + Nicotinamide adenine dinucleotide - reduced + Sirohydrochlorin  (cytosol)
   Genes: WP_093754464.1

39. Sirohydrochlorin ferrochelatase (SHCHF), EC 4.99.1.4
   Fe2+ + Sirohydrochlorin → 3 H+ + Siroheme  (cytosol)
   Genes: WP_093754464.1

40. O-Phospho-4-hydroxy-L-threonine:2-oxoglutarate aminotransferase (OHPBAT), EC 2.6.1.52
   L-Glutamate + 2-Oxo-3-hydroxy-4-phosphobutanoate ⇌ 2-Oxoglutarate + O-Phospho-4-hydroxy-L-threonine  (cytosol)

41. 4-Hydroxy-L-threonine synthase (4HTHRS), EC 4.2.3.1
   H2O + O-Phospho-4-hydroxy-L-threonine → 4-Hydroxy-L-threonine + Phosphate  (cytosol)
   Genes: WP_093753447.1

42. 4-Hydroxy-L-threonine kinase (4HTHRK), EC 2.7.1
   4-Hydroxy-L-threonine + ATP → ADP + H+ + O-Phospho-4-hydroxy-L-threonine  (cytosol)

43. 4-amino-2-methyl-5-phosphomethylpyrimidine synthetase (AMPMS2)
   5-amino-1-(5-phospho-D-ribosyl)imidazole + H2O + Nicotinamide adenine dinucleotide → 4-Amino-2-methyl-5-phosphomethylpyrimidine + 2 Formate + 3 H+ + Nicotinamide adenine dinucleotide - reduced  (cytosol)
   Genes: WP_093755062.1

44. Phosphomethylpyrimidine kinase (PMPK), EC 2.7.4.7
   4-Amino-2-methyl-5-phosphomethylpyrimidine + ATP → 2-Methyl-4-amino-5-hydroxymethylpyrimidine diphosphate + ADP  (cytosol)
   Genes: WP_093755044.1

45. Biotin synthase (BTS3r), EC 2.8.1.6
   Dethiobiotin + 2 Sulfur ⇌ Biotin + Hydrogen sulfide  (cytosol)
   Genes: WP_093753788.1

46. Cobinamide adenyltransferase (CBIAT), EC 2.5.1.17
   ATP + Cobinamide + H+ ⇌ Adenosyl cobinamide + Inorganic triphosphate  (cytosol)
   Genes: WP_093754759.1

47. Cob(I)alamin adenosyltransferase (CBLAT), EC 2.5.1.17
   ATP + Cob(I)alamin + H+ ⇌ Adenosylcobalamin + Inorganic triphosphate  (cytosol)
   Genes: WP_093754759.1

48. Cobinamide adenyltransferase (CBIAT_DELETE)
   ATP + Cobinamide + H2O → Adenosyl cobinamide + Phosphate + Diphosphate  (cytosol)

49. Cob(I)alamin adenosyltransferase (CBLAT_DELETE), EC 2.5.1.17
   ATP + Cob(I)alamin + H2O → Adenosylcobalamin + Phosphate + Diphosphate  (cytosol)

50. Cyclic pyranopterin monophosphate synthase (CPMPS), EC 4.1.99.18
   GTP + H2O → Cyclic pyranopterin monophosphate + Diphosphate  (cytosol)
   Genes: (WP_093751927.1 and WP_093754534.1) or (WP_093754534.1 and WP_093754536.1)

51. Molybdopterin synthase (MPTS)
   Cyclic pyranopterin monophosphate + Cu2+ + 2 MoaD Protein with thiocarboxylate → 5 H+ + 2 MoaD Protein with carboxylate + Molybdopterin  (cytosol)
   Genes: WP_093754526.1 and WP_093754569.1

52. Molybdopterin synthase sulfurylase (MPTSS)
   ATP + H+ + MoaD Protein with carboxylate → MoaD Protein with bound AMP + Diphosphate  (cytosol)
   Genes: WP_093752472.1 or WP_093754680.1

53. MoaD sulfuration (nadh, assumed) (MOADSUx)
   IscS with bound sulfur + MoaD Protein with bound AMP + Nicotinamide adenine dinucleotide - reduced → AMP + IscS sulfur acceptor protein + MoaD Protein with thiocarboxylate + Nicotinamide adenine dinucleotide  (cytosol)
   Genes: WP_093750494.1 and WP_093754526.1

54. ISC Cysteine desulfuration (ICYSDS)
   L-Cysteine + IscS sulfur acceptor protein → L-Alanine + IscS with bound sulfur  (cytosol)
   Genes: WP_093750494.1

55. ISC [2Fe-2S] regeneration (I2FE2SR)
   [2Fe-1S] desulfurated iron-sulfur cluster + IscS with bound sulfur + IscU scaffold protein → 4 H+ + IscS sulfur acceptor protein + IscU with bound [2Fe-2S] cluster  (cytosol)
   Genes: WP_093750492.1 and WP_093750494.1

56. ISC [2Fe-2S] Synthesis II (I2FE2SS2)
   Flavin adenine dinucleotide reduced + 2 Fe2+ + 2 IscS with bound sulfur + IscU with bound [2Fe-2S] cluster → Flavin adenine dinucleotide oxidized + 6 H+ + 2 IscS sulfur acceptor protein + IscU with two bound [2Fe-2S] clusters  (cytosol)
   Genes: WP_093750492.1 and WP_093750494.1

57. ISC [4Fe-4S] Reduction (I4FE4SR)
   Flavin adenine dinucleotide reduced + 2 H+ + IscU with two bound [2Fe-2S] clusters → Flavin adenine dinucleotide oxidized + IscU with bound [4Fe-4S] cluster  (cytosol)
   Genes: WP_093750492.1 or (WP_093750492.1 and WP_093750494.1)

58. ISC [4Fe-4S] Transfer (I4FE4ST)
   4 H+ + IscU with bound [4Fe-4S] cluster → [4Fe-4S] iron-sulfur cluster + IscU scaffold protein  (cytosol)
   Genes: WP_093750492.1 and WP_093750494.1

59. Iron-sulfur cluster damage (peroxide, spontaneous) (FESD1s)
   2 [4Fe-4S] iron-sulfur cluster + 2 H+ + Hydrogen peroxide → 2 [3Fe-4S] damaged iron-sulfur cluster + 2 Fe3+ + 2 H2O  (cytosol)
   Genes: none (spontaneous)

60. Iron-sulfur cluster repair (FESR)
   [3Fe-4S] damaged iron-sulfur cluster + Fe2+ → [4Fe-4S] iron-sulfur cluster  (cytosol)
   Genes: WP_093753246.1

61. Lipoate synthase (LIPOS)
   [4Fe-4S] iron-sulfur cluster + 2 S-Adenosyl-L-methionine + H+ + Nicotinamide adenine dinucleotide + Octanoate (protein bound) → [2Fe-2S] iron-sulfur cluster + 2 5'-Deoxyadenosine + 2 Fe2+ + Lipoate (protein bound) + 2 L-Methionine + Nicotinamide adenine dinucleotide - reduced  (cytosol)
   Genes: WP_093754494.1

62. Biotin synthase (BTS5)
   [2Fe-2S] iron-sulfur cluster + S-Adenosyl-L-methionine + Dethiobiotin → [2Fe-1S] desulfurated iron-sulfur cluster + Biotin + 5'-Deoxyadenosine + H+ + L-Methionine  (cytosol)

63. 5'-deoxyadenosine nuclosidase (5DOAN)
   5'-Deoxyadenosine + H2O → 5'-deoxyribose + Adenine  (cytosol)

64. ISC [2Fe-2S] Transfer (I2FE2ST)
   4 H+ + IscU with bound [2Fe-2S] cluster → [2Fe-2S] iron-sulfur cluster + IscU scaffold protein  (cytosol)
   Genes: WP_093750492.1 and WP_093750494.1

65. Molybdopterin adenylyltransferase (MPTAT), EC 2.7.7.75
   ATP + H+ + Molybdopterin → Adenylated molybdopterin + Diphosphate  (cytosol)
   Genes: WP_093753549.1

66. Bis-molybdenum cofactor synthase (BMOCOS)
   Molybdenum cofactor + Adenylated molybdopterin → AMP + Bis-molybdenum cofactor + Cu2+  (cytosol)
   Genes: WP_093753557.1 or WP_093753582.1

67. Bis-molybdopterin guanine dinucleotide synthase (single GDP) (BMOGDS1)
   Bis-molybdenum cofactor + GTP + H+ → Bis-molybdopterin mono-guanine dinucleotide + Diphosphate  (cytosol)
   Genes: WP_093750815.1 or WP_093753551.1

68. Bis-molybdopterin guanine dinucleotide synthase (BMOGDS2)
   Bis-molybdopterin mono-guanine dinucleotide + GTP + H+ → Bis-molybdopterin guanine dinucleotide + Diphosphate  (cytosol)
   Genes: WP_093750815.1 or WP_093753551.1

69. Molybdenum cofactor synthase (MOCOS)
   2 H+ + Molybdate + Adenylated molybdopterin → AMP + Cu2+ + H2O + Molybdenum cofactor  (cytosol)
   Genes: WP_093753557.1 or WP_093753582.1

70. 3,4-Dihydroxy-2-butanone-4-phosphate synthase (DB4PS), EC 4.1.99.12
   D-Ribulose 5-phosphate → 3,4-dihydroxy-2-butanone 4-phosphate + Formate + H+  (cytosol)
   Genes: WP_093750987.1

71. Riboflavin synthase (RBFSa), EC 2.5.1.78
   4-(1-D-Ribitylamino)-5-aminouracil + 3,4-dihydroxy-2-butanone 4-phosphate → 6,7-Dimethyl-8-(1-D-ribityl)lumazine + 2 H2O + Phosphate  (cytosol)
   Genes: WP_093750985.1

72. Riboflavin synthase (RBFSb), EC 2.5.1.9
   2 6,7-Dimethyl-8-(1-D-ribityl)lumazine → 4-(1-D-Ribitylamino)-5-aminouracil + Riboflavin  (cytosol)

73. Riboflavin kinase (RBFK), EC 2.7.1.26
   ATP + Riboflavin → ADP + FMN + H+  (cytosol)
   Genes: WP_093752511.1

74. FMN adenylyltransferase (FMNAT), EC 2.7.7.2
   ATP + FMN + H+ → Flavin adenine dinucleotide oxidized + Diphosphate  (cytosol)
   Genes: WP_093752511.1

75. FMN reductase (FMNRx), EC 1.5.1.42
   FMN + H+ + Nicotinamide adenine dinucleotide - reduced → Reduced FMN + Nicotinamide adenine dinucleotide  (cytosol)
   Genes: WP_093753984.1

76. 1,4-dihydroxy-2-napthoyl-CoA synthase (DHNCOAS)
   H+ + O-Succinylbenzoyl-CoA → 1,4-dihydroxy-2-napthoyl-CoA + H2O  (cytosol)

77. 1,4-dihydroxy-2-napthoyl-CoA thioesterase (DHNCOAT)
   1,4-dihydroxy-2-napthoyl-CoA + H2O → Coenzyme A + 1,4-Dihydroxy-2-naphthoate + H+  (cytosol)
   Genes: WP_093751708.1

78. Erythrose 4-phosphate dehydrogenase (E4PD), EC 1.2.1.72
   D-Erythrose 4-phosphate + H2O + Nicotinamide adenine dinucleotide ⇌ 4-Phospho-D-erythronate + 2 H+ + Nicotinamide adenine dinucleotide - reduced  (cytosol)
   Genes: WP_093753172.1

79. Erythronate 4-phosphate (4per) dehydrogenase (PERD), EC 1.1.1.290
   4-Phospho-D-erythronate + Nicotinamide adenine dinucleotide ⇌ H+ + Nicotinamide adenine dinucleotide - reduced + 2-Oxo-3-hydroxy-4-phosphobutanoate  (cytosol)

80. FAD reductase (FADRx), EC 1.5.1.45
   Flavin adenine dinucleotide oxidized + H+ + Nicotinamide adenine dinucleotide - reduced → Flavin adenine dinucleotide reduced + Nicotinamide adenine dinucleotide  (cytosol)
   Genes: WP_093755052.1

81. Glutathione oxidoreductase (GTHOr), EC 1.8.1.7
   Oxidized glutathione + H+ + Nicotinamide adenine dinucleotide phosphate - reduced ⇌ 2 Reduced glutathione + Nicotinamide adenine dinucleotide phosphate  (cytosol)

82. GTP cyclohydrolase I (GTPCI), EC 3.5.4.16
   GTP + H2O → 2-Amino-4-hydroxy-6-(erythro-1,2,3-trihydroxypropyl)dihydropteridine triphosphate + Formate + H+  (cytosol)

83. Dihydroneopterin triphosphate pyrophosphatase (DNTPPA), EC 3.6.1.67
   2-Amino-4-hydroxy-6-(erythro-1,2,3-trihydroxypropyl)dihydropteridine triphosphate + H2O → Dihydroneopterin monophosphate + H+ + Diphosphate  (cytosol)
   Genes: WP_093752238.1

84. Dihydroneopterin monophosphate dephosphorylase (DNMPPA), EC 3.6.1.-
   Dihydroneopterin monophosphate + H2O → Dihydroneopterin + Phosphate  (cytosol)
   Genes: WP_093755180.1

85. Dihydroneopterin aldolase reversible (DHNPA2r), EC 4.1.2.25
   Dihydroneopterin ⇌ 6-hydroxymethyl dihydropterin + Glycolaldehyde  (cytosol)
   Genes: WP_093750109.1

86. 6-hydroxymethyl-dihydropterin pyrophosphokinase (HPPK2), EC 2.7.6.3
   6-hydroxymethyl dihydropterin + ATP → 6-hydroxymethyl-dihydropterin pyrophosphate + AMP + H+  (cytosol)

87. GTP cyclohydrolase II (25drapp) (GTPCII2), EC 3.5.4.25
   GTP + 3 H2O → 2,5-Diamino-6-(ribosylamino)-4-(3H)-pyrimidinone 5'-phosphate + Formate + 2 H+ + Diphosphate  (cytosol)
   Genes: WP_093750987.1

88. Diaminohydroxyphosphoribosylaminopryrimidine deaminase (25drapp) (DHPPDA2), EC 3.5.4.26
   2,5-Diamino-6-(ribosylamino)-4-(3H)-pyrimidinone 5'-phosphate + H+ + H2O → 5-Amino-6-(5'-phosphoribosylamino)uracil + Ammonium  (cytosol)

89. 5-amino-6-(5-phosphoribosylamino)uracil reductase (APRAUR), EC 1.1.1.193
   5-Amino-6-(5'-phosphoribosylamino)uracil + H+ + Nicotinamide adenine dinucleotide phosphate - reduced → 5-Amino-6-(5'-phosphoribitylamino)uracil + Nicotinamide adenine dinucleotide phosphate  (cytosol)
   Genes: WP_093750991.1

90. Pyrimidine phosphatase (PMDPHT), EC 3.1.3.-
   5-Amino-6-(5'-phosphoribitylamino)uracil + H2O → 4-(1-D-Ribitylamino)-5-aminouracil + Phosphate  (cytosol)

91. GTP diphosphokinase (GTPDPK), EC 2.7.6.5
   ATP + GTP → AMP + Guanosine 3'-diphosphate 5'-triphosphate + H+  (cytosol)
   Genes: WP_093750321.1 or WP_093754668.1

92. Guanosine 3'-diphosphate 5'-triphosphate 3'-diphosphatase (GDPTPDP), EC 3.1.7.2
   Guanosine 3'-diphosphate 5'-triphosphate + H2O → GTP + Diphosphate  (cytosol)

93. Hydroxymethylpyrimidine kinase (ATP) (HMPK1), EC 2.7.1.49
   4-Amino-5-hydroxymethyl-2-methylpyrimidine + ATP → 4-Amino-2-methyl-5-phosphomethylpyrimidine + ADP + H+  (cytosol)
   Genes: WP_093755044.1

94. NAD diphosphatase (NADDP), EC 3.6.1.9
   H2O + Nicotinamide adenine dinucleotide → AMP + 2 H+ + NMN  (cytosol)
   Genes: WP_093752847.1 or WP_093754805.1

95. Nicotinamide-nucleotide adenylyltransferase (NMNAT), EC 2.7.7.18
   ATP + H+ + NMN → Nicotinamide adenine dinucleotide + Diphosphate  (cytosol)
   Genes: WP_093753837.1

96. NAD kinase (NADK), EC 2.7.1.23
   ATP + Nicotinamide adenine dinucleotide → ADP + H+ + Nicotinamide adenine dinucleotide phosphate  (cytosol)
   Genes: WP_093753286.1

97. NAD synthase (nh3) (NADS1), EC 6.3.1.5
   ATP + Deamino-NAD+ + Ammonium → AMP + H+ + Nicotinamide adenine dinucleotide + Diphosphate  (cytosol)
   Genes: WP_093750621.1

98. Nicotinamidase (NNAM), EC 3.5.1.19
   H2O + Nicotinamide → Nicotinate + Ammonium  (cytosol)
   Genes: WP_093752909.1

99. Octanoate non-lipoylated apo domain ligase (OCTNLL)
   ATP + H+ + Octanoate (n-C8:0) → AMP + Octanoate (protein bound) + Diphosphate  (cytosol)
   Genes: WP_093754404.1

100. Pantothenate kinase (PNTK), EC 2.7.1.33
   ATP + (R)-Pantothenate → D-4'-Phosphopantothenate + ADP + H+  (cytosol)
   Genes: WP_093750462.1 or WP_093752423.1

101. Phosphopantothenate-cysteine ligase (PPNCL2), EC 6.3.2.5
   D-4'-Phosphopantothenate + CTP + L-Cysteine → N-((R)-4-Phosphopantothenoyl)-L-cysteine + CMP + H+ + Diphosphate  (cytosol)
   Genes: WP_093752738.1

102. Phosphopantothenoylcysteine decarboxylase (PPCDC), EC 4.1.1.36
   N-((R)-4-Phosphopantothenoyl)-L-cysteine + H+ → CO2 + Pantetheine 4'-phosphate  (cytosol)
   Genes: WP_093752738.1

103. Pantetheine-phosphate adenylyltransferase (PTPATi), EC 2.7.7.3
   ATP + H+ + Pantetheine 4'-phosphate → Dephospho-CoA + Diphosphate  (cytosol)
   Genes: WP_093752705.1

104. Dephospho-CoA kinase (DPCOAK), EC 2.7.1.24
   ATP + Dephospho-CoA → ADP + Coenzyme A + H+  (cytosol)
   Genes: WP_093753903.1 or WP_093754880.1

Genes: WP_093753447.1, WP_093750468.1, WP_093755186.1, WP_093755062.1, WP_093750991.1, WP_093753557.1, WP_093753582.1, WP_093750815.1, WP_093753551.1, WP_093753788.1, WP_093754759.1, WP_093751877.1, WP_093751927.1, WP_093754534.1, WP_093754536.1, WP_093750987.1, WP_093753794.1, WP_093751708.1, WP_093750109.1, WP_093754257.1, WP_093754331.1, WP_093755180.1, WP_093752238.1, WP_093753903.1, WP_093754880.1, WP_093753172.1, WP_093755052.1, WP_093753246.1, WP_093752511.1, WP_093753984.1, WP_093749889.1, WP_093754366.1, WP_093750321.1, WP_093754668.1, WP_093755044.1, WP_093750492.1, WP_093750494.1, WP_093752441.1, WP_093754494.1, WP_093752529.1, WP_093754372.1, WP_093754374.1, WP_093754526.1, WP_093753549.1, WP_093754569.1, WP_093752472.1, WP_093754680.1, WP_093752847.1, WP_093754805.1, WP_093753286.1, WP_093750621.1, WP_093753837.1, WP_093752909.1, WP_093754404.1, WP_093750873.1, WP_093753146.1, WP_093750462.1, WP_093752423.1, WP_093752738.1, WP_093752705.1, WP_093754435.1, WP_093750985.1, WP_093754464.1, WP_093750371.1, WP_093753638.1, WP_093751167.1, WP_093755048.1, WP_093752535.1, WP_093754462.1